One subsystem of Gut microbiome atlas model msp_0784, a genome-scale metabolic model of unclassified Ruminococcaceae (metagenomic species pangenome msp_0784): 13 reactions.
The model file names no subsystems; reactions are grouped by the subsystem or pathway that their identifiers have in BiGG, VMH, KEGG or MetaCyc, so a group may be only a fragment of its pathway.

- ATP + Acetyl-CoA + H2CO3 ⇌ ADP + Phosphate + H+ + Malonyl-CoA in the cytosol. Acetyl-CoA:carbon-dioxide ligase (ADP-forming) (EC 6.4.1.2), no gene assigned.
- ATP + CoA + H+ + Palmitate → PPi + AMP + Palmitoyl-CoA in the cytosol. Palmitate:CoA ligase (AMP-forming) (EC 6.2.1.3), no gene assigned.
- NADPH + H+ + 3-oxohexadecanoyl-acp → NADP + R-3-hydroxypalmitoyl-acyl-carrierprotein- in the cytosol. (3R)-3-Hydroxypalmitoyl-[acyl-carrier-protein]:NADP+ oxidoreductase (EC 1.1.1.100, 2.3.1.85, 2.3.1.86), no gene assigned.
- NADPH + H+ + 3-Oxohexanoyl-[acp] → NADP + D-3-Hydroxyhexanoyl-[acp] in the cytosol. (3R)-3-Hydroxyhexanoyl-[acyl-carrier-protein]:NADP+ oxidoreductase (EC 1.1.1.100, 2.3.1.85, 2.3.1.86), no gene assigned.
- NADPH + H+ + 3-oxodecanoyl-acp → NADP + (R)-3-Hydroxydecanoyl-[acyl-carrier protein] in the cytosol. (3R)-3-Hydroxydecanoyl-[acyl-carrier-protein]:NADP+ oxidoreductase (EC 1.1.1.100, 2.3.1.85, 2.3.1.86), no gene assigned.
- NADP + (R)-3-Hydroxybutanoyl-[acyl-carrier protein] ⇌ NADPH + H+ + Acetoacetyl-ACP in the cytosol. (3R)-3-Hydroxybutanoyl-[acyl-carrier protein]:NADP+ oxidoreductase (EC 1.1.1.100, 2.3.1.85, 2.3.1.86), no gene assigned.
- NADPH + H+ + 3-oxododecanoyl-acp → NADP + D-3-Hydroxydodecanoyl-[acp] in the cytosol. (3R)-3-Hydroxydodecanoyl-[acyl-carrier-protein]:NADP+ oxidoreductase (EC 1.1.1.100, 2.3.1.85, 2.3.1.86), no gene assigned.
- NADPH + H+ + 3-oxooctanoyl-acp → NADP + (R)-3-Hydroxyoctanoyl-[acyl-carrier protein] in the cytosol. (3R)-3-Hydroxyoctanoyl-[acyl-carrier-protein]:NADP+ oxidoreductase (EC 1.1.1.100, 2.3.1.85, 2.3.1.86), no gene assigned.
- NADPH + H+ + 3-oxotetradecanoyl-acp → NADP + HMA in the cytosol. (3R)-3-Hydroxytetradecanoyl-[acyl-carrier-protein]:NADP+ (EC 1.1.1.100, 2.3.1.85, 2.3.1.86), no gene assigned.
- H2O + Dodecanoyl-ACP → H+ + ddca + ACP in the cytosol. Dodecanoyl-[acyl-carrier-protein] hydrolase (EC 3.1.2.21, 3.1.2.14), no gene assigned.
- NADPH + H+ + 3-Oxostearoyl-[acp] → NADP + 3-Hydroxystearoyl-[acp] in the cytosol. 3oxoacyl-acp reductase (c18:0) (EC 1.1.1.100), no gene assigned.
- H2O + Decanoyl-ACP → H+ + Decanoate + ACP in the cytosol. fatty-acyl-ACP hydrolase (EC 3.1.2.14, 3.1.2.-), no gene assigned.
- H2O + Octanoyl-ACP → H+ + octanoate + ACP in the cytosol. fatty-acyl-ACP hydrolase (EC 3.1.2.14, 3.1.2.-), no gene assigned.

Subsystem: Fatty acid biosynthesis